ecModel_batch_improved (Yeast-Species-GEMs, ec_Kluyveromyces_marxianus_GEM): Terpenoid backbone biosynthesis
Organism: Kluyveromyces marxianus
84 reactions and 14 genes.

1. trans-pentaprenyltranstransferase (r_1047), EC 2.5.1.-
   isopentenyl diphosphate + pentaprenyl diphosphate → diphosphate + hexaprenyl diphosphate  (mitochondrion)
   Genes: W0TDI0_KLUMD

2. acetyl-CoA C-acetyltransferase (r_0103), EC 2.3.1.9
   2 acetyl-CoA → acetoacetyl-CoA + coenzyme A  (cytoplasm)
   Genes: W0THR7_KLUMD

3. acetyl-CoA C-acetyltransferase (reversible) (r_0103_REV), EC 2.3.1.9
   acetoacetyl-CoA + coenzyme A → 2 acetyl-CoA  (cytoplasm)
   Genes: W0THR7_KLUMD

4. hydroxymethylglutaryl CoA synthase (No1) (r_0559No1)
   acetoacetyl-CoA + acetyl-CoA + H2O + 6.03865e-05 prot_W0TFZ8 → 3-hydroxy-3-methylglutaryl-CoA + coenzyme A + H+  (cytoplasm)
   Genes: W0TFZ8_KLUMD

5. hydroxymethylglutaryl CoA reductase (No1) (r_0558No1)
   3-hydroxy-3-methylglutaryl-CoA + 2 H+ + 2 NADPH + 1.50966e-08 prot_W0TEE1 → (R)-mevalonate + coenzyme A + 2 NADP(+)  (cytoplasm)
   Genes: W0TEE1_KLUMD

6. mevalonate kinase (atp) (No1) (r_0735No1)
   (R)-mevalonate + ATP + 1.2684e-05 prot_W0T9Z2 → (R)-5-phosphomevalonic acid + ADP + H+  (cytoplasm)
   Genes: W0T9Z2_KLUMD

7. phosphomevalonate kinase (No1) (r_0904No1)
   (R)-5-phosphomevalonic acid + ATP + 2.7233e-05 prot_W0T3G4 → (R)-5-diphosphomevalonic acid + ADP  (cytoplasm)
   Genes: W0T3G4_KLUMD

8. mevalonate pyrophoshate decarboxylase (No1) (r_0739No1)
   (R)-5-diphosphomevalonic acid + ATP + 5.6689e-05 prot_W0T9D3 → ADP + carbon dioxide + isopentenyl diphosphate + phosphate  (cytoplasm)
   Genes: W0T9D3_KLUMD

9. dimethylallyltranstransferase (r_0355), EC 2.5.1.1, 2.5.1.10
   isopentenyl diphosphate + prenyl diphosphate(3-) → diphosphate + geranyl diphosphate  (cytoplasm)
   Genes: W0T5C0_KLUMD

10. geranyltranstransferase (r_0462), EC 2.5.1.1, 2.5.1.10
   geranyl diphosphate + isopentenyl diphosphate → farnesyl diphosphate + diphosphate  (cytoplasm)
   Genes: W0T5C0_KLUMD

11. farnesyltranstransferase (r_0373), EC 2.5.1.-, 2.5.1.1, 2.5.1.10, 2.5.1.29
   farnesyl diphosphate + isopentenyl diphosphate → geranylgeranyl diphosphate + diphosphate  (cytoplasm)
   Genes: W0T8G7_KLUMD

12. isopentenyl-diphosphate D-isomerase (r_0667), EC 5.3.3.2
   isopentenyl diphosphate → prenyl diphosphate(3-)  (cytoplasm)
   Genes: W0TB79_KLUMD

13. isopentenyl-diphosphate D-isomerase (reversible) (r_0667_REV), EC 5.3.3.2
   prenyl diphosphate(3-) → isopentenyl diphosphate  (cytoplasm)
   Genes: W0TB79_KLUMD

14. mevalonate kinase (ctp) (No1) (r_0736No1)
   (R)-mevalonate + CTP + 1.2684e-05 prot_W0T9Z2 → (R)-5-phosphomevalonic acid + CDP + H+  (cytoplasm)
   Genes: W0T9Z2_KLUMD

15. mevalonate kinase (gtp) (No1) (r_0737No1)
   (R)-mevalonate + GTP + 1.2684e-05 prot_W0T9Z2 → (R)-5-phosphomevalonic acid + GDP + H+  (cytoplasm)
   Genes: W0T9Z2_KLUMD

16. mevalonate kinase (UTP) (No1) (r_0738No1)
   (R)-mevalonate + UTP + 1.2684e-05 prot_W0T9Z2 → (R)-5-phosphomevalonic acid + H+ + UDP  (cytoplasm)
   Genes: W0T9Z2_KLUMD

17. acetyl-CoA C-acetyltransferase (r_0104), EC 2.3.1.9
   2 acetyl-CoA → acetoacetyl-CoA + coenzyme A  (mitochondrion)
   Genes: W0THR7_KLUMD

18. acetyl-CoA C-acetyltransferase (reversible) (r_0104_REV), EC 2.3.1.9
   acetoacetyl-CoA + coenzyme A → 2 acetyl-CoA  (mitochondrion)
   Genes: W0THR7_KLUMD

19. hydroxymethylglutaryl CoA synthase (No1) (r_0560No1)
   acetoacetyl-CoA [mitochondrion] + acetyl-CoA [mitochondrion] + H2O [mitochondrion] + 6.03865e-05 prot_W0TFZ8 [cytoplasm] → 3-hydroxy-3-methylglutaryl-CoA [mitochondrion] + coenzyme A [mitochondrion] + H+ [mitochondrion]
   Genes: W0TFZ8_KLUMD

20. CAAX farnesyltransferase (r_0249), EC 2.5.1.58
   4-hydroxybenzoate + nonaprenyl diphosphate → diphosphate + 2 H+ + nonaprenyl 4-hydroxybenzoate  (cytoplasm)
   Genes: W0T732_KLUMD and W0TF58_KLUMD

21. CAAX farnesyltransferase (reversible) (r_0249_REV), EC 2.5.1.58
   diphosphate + 2 H+ + nonaprenyl 4-hydroxybenzoate → 4-hydroxybenzoate + nonaprenyl diphosphate  (cytoplasm)
   Genes: W0T732_KLUMD and W0TF58_KLUMD

22. cis-prenyltransferase step 01 (arm) (arm_r_0281)
   farnesyl diphosphate + isopentenyl diphosphate → pmet_r_0281  (lipid particle)
   Genes: W0TF31_KLUMD or W0T6Z6_KLUMD

23. cis-prenyltransferase step 01 (No1) (r_0281No1)
   pmet_r_0281 [lipid particle] + 8.4175e-05 prot_W0TF31 [cytoplasm] → diphosphate [lipid particle] + geranylgeranyl diphosphate [lipid particle]
   Genes: W0TF31_KLUMD

24. cis-prenyltransferase step 02 (arm) (arm_r_0282)
   geranylgeranyl diphosphate + isopentenyl diphosphate → pmet_r_0282  (lipid particle)
   Genes: W0TF31_KLUMD or W0T6Z6_KLUMD

25. cis-prenyltransferase step 02 (No1) (r_0282No1)
   0.00081699 prot_W0TF31 [cytoplasm] + pmet_r_0282 [lipid particle] → diphosphate [lipid particle] + pentaprenyl diphosphate [lipid particle]
   Genes: W0TF31_KLUMD

26. cis-prenyltransferase step 03 (arm) (arm_r_0283)
   isopentenyl diphosphate + pentaprenyl diphosphate → pmet_r_0283  (lipid particle)
   Genes: W0TF31_KLUMD or W0T6Z6_KLUMD

27. cis-prenyltransferase step 03 (No1) (r_0283No1)
   0.0075075 prot_W0TF31 [cytoplasm] + pmet_r_0283 [lipid particle] → diphosphate [lipid particle] + hexaprenyl diphosphate [lipid particle]
   Genes: W0TF31_KLUMD

28. cis-prenyltransferase step 04 (arm) (arm_r_0284)
   hexaprenyl diphosphate + isopentenyl diphosphate → pmet_r_0284  (lipid particle)
   Genes: W0TF31_KLUMD or W0T6Z6_KLUMD

29. cis-prenyltransferase step 04 (No1) (r_0284No1)
   0.0075075 prot_W0TF31 [cytoplasm] + pmet_r_0284 [lipid particle] → diphosphate [lipid particle] + heptaprenyl diphosphate [lipid particle]
   Genes: W0TF31_KLUMD

30. cis-prenyltransferase step 05 (arm) (arm_r_0285)
   heptaprenyl diphosphate + isopentenyl diphosphate → pmet_r_0285  (lipid particle)
   Genes: W0TF31_KLUMD or W0T6Z6_KLUMD

31. cis-prenyltransferase step 05 (No1) (r_0285No1)
   0.0075075 prot_W0TF31 [cytoplasm] + pmet_r_0285 [lipid particle] → diphosphate [lipid particle] + octaprenyl diphosphate [lipid particle]
   Genes: W0TF31_KLUMD

32. cis-prenyltransferase step 06 (arm) (arm_r_0286)
   isopentenyl diphosphate + octaprenyl diphosphate → pmet_r_0286  (lipid particle)
   Genes: W0TF31_KLUMD or W0T6Z6_KLUMD

33. cis-prenyltransferase step 06 (No1) (r_0286No1)
   0.0075075 prot_W0TF31 [cytoplasm] + pmet_r_0286 [lipid particle] → diphosphate [lipid particle] + nonaprenyl diphosphate [lipid particle]
   Genes: W0TF31_KLUMD

34. cis-prenyltransferase step 07 (arm) (arm_r_0287)
   isopentenyl diphosphate + nonaprenyl diphosphate → pmet_r_0287  (lipid particle)
   Genes: W0TF31_KLUMD or W0T6Z6_KLUMD

35. cis-prenyltransferase step 07 (No1) (r_0287No1)
   0.0075075 prot_W0TF31 [cytoplasm] + pmet_r_0287 [lipid particle] → decaprenyl diphosphate [lipid particle] + diphosphate [lipid particle]
   Genes: W0TF31_KLUMD

36. cis-prenyltransferase step 08 (arm) (arm_r_0288)
   decaprenyl diphosphate + isopentenyl diphosphate → pmet_r_0288  (lipid particle)
   Genes: W0TF31_KLUMD or W0T6Z6_KLUMD

37. cis-prenyltransferase step 08 (No1) (r_0288No1)
   0.0075075 prot_W0TF31 [cytoplasm] + pmet_r_0288 [lipid particle] → diphosphate [lipid particle] + undecaprenyl diphosphate [lipid particle]
   Genes: W0TF31_KLUMD

38. cis-prenyltransferase step 09 (arm) (arm_r_0289)
   isopentenyl diphosphate + undecaprenyl diphosphate → pmet_r_0289  (lipid particle)
   Genes: W0TF31_KLUMD or W0T6Z6_KLUMD

39. cis-prenyltransferase step 09 (No1) (r_0289No1)
   0.0075075 prot_W0TF31 [cytoplasm] + pmet_r_0289 [lipid particle] → diphosphate [lipid particle] + dodecaprenyl diphosphate [lipid particle]
   Genes: W0TF31_KLUMD

40. cis-prenyltransferase step 10 (arm) (arm_r_0290)
   dodecaprenyl diphosphate + isopentenyl diphosphate → pmet_r_0290  (lipid particle)
   Genes: W0TF31_KLUMD or W0T6Z6_KLUMD

41. cis-prenyltransferase step 10 (No1) (r_0290No1)
   0.0075075 prot_W0TF31 [cytoplasm] + pmet_r_0290 [lipid particle] → diphosphate [lipid particle] + tridecaprenyl diphosphate [lipid particle]
   Genes: W0TF31_KLUMD

42. cis-prenyltransferase step 11 (arm) (arm_r_0291)
   isopentenyl diphosphate + tridecaprenyl diphosphate → pmet_r_0291  (lipid particle)
   Genes: W0TF31_KLUMD or W0T6Z6_KLUMD

43. cis-prenyltransferase step 11 (No1) (r_0291No1)
   0.0075075 prot_W0TF31 [cytoplasm] + pmet_r_0291 [lipid particle] → diphosphate [lipid particle] + tetradecaprenyl diphosphate [lipid particle]
   Genes: W0TF31_KLUMD

44. cis-prenyltransferase step 12 (arm) (arm_r_0292)
   isopentenyl diphosphate + tetradecaprenyl diphosphate → pmet_r_0292  (lipid particle)
   Genes: W0TF31_KLUMD or W0T6Z6_KLUMD

45. cis-prenyltransferase step 12 (No1) (r_0292No1)
   0.0075075 prot_W0TF31 [cytoplasm] + pmet_r_0292 [lipid particle] → diphosphate [lipid particle] + pentadecaprenyl diphosphate [lipid particle]
   Genes: W0TF31_KLUMD

46. cis-prenyltransferase step 13 (arm) (arm_r_0293)
   isopentenyl diphosphate + pentadecaprenyl diphosphate → pmet_r_0293  (lipid particle)
   Genes: W0TF31_KLUMD or W0T6Z6_KLUMD

47. cis-prenyltransferase step 13 (No1) (r_0293No1)
   0.0075075 prot_W0TF31 [cytoplasm] + pmet_r_0293 [lipid particle] → diphosphate [lipid particle] + hexadecaprenyl diphosphate [lipid particle]
   Genes: W0TF31_KLUMD

48. cis-prenyltransferase step 14 (arm) (arm_r_0294)
   hexadecaprenyl diphosphate + isopentenyl diphosphate → pmet_r_0294  (lipid particle)
   Genes: W0TF31_KLUMD or W0T6Z6_KLUMD

49. cis-prenyltransferase step 14 (No1) (r_0294No1)
   0.0075075 prot_W0TF31 [cytoplasm] + pmet_r_0294 [lipid particle] → diphosphate [lipid particle] + heptadecaprenyl diphosphate [lipid particle]
   Genes: W0TF31_KLUMD

50. cis-prenyltransferase step 15 (arm) (arm_r_0295)
   heptadecaprenyl diphosphate + isopentenyl diphosphate → pmet_r_0295  (lipid particle)
   Genes: W0TF31_KLUMD or W0T6Z6_KLUMD

51. cis-prenyltransferase step 15 (No1) (r_0295No1)
   0.0075075 prot_W0TF31 [cytoplasm] + pmet_r_0295 [lipid particle] → diphosphate [lipid particle] + octadecaprenyl diphosphate [lipid particle]
   Genes: W0TF31_KLUMD

52. cis-prenyltransferase step 16 (arm) (arm_r_0296)
   isopentenyl diphosphate + octadecaprenyl diphosphate → pmet_r_0296  (lipid particle)
   Genes: W0TF31_KLUMD or W0T6Z6_KLUMD

53. cis-prenyltransferase step 16 (No1) (r_0296No1)
   0.0075075 prot_W0TF31 [cytoplasm] + pmet_r_0296 [lipid particle] → diphosphate [lipid particle] + nonadecaprenyl diphosphate [lipid particle]
   Genes: W0TF31_KLUMD

54. cis-prenyltransferase step 17 (arm) (arm_r_0297)
   isopentenyl diphosphate + nonadecaprenyl diphosphate → pmet_r_0297  (lipid particle)
   Genes: W0TF31_KLUMD or W0T6Z6_KLUMD

55. cis-prenyltransferase step 17 (No1) (r_0297No1)
   0.0075075 prot_W0TF31 [cytoplasm] + pmet_r_0297 [lipid particle] → diphosphate [lipid particle] + icosaprenyl diphosphate [lipid particle]
   Genes: W0TF31_KLUMD

56. cis-prenyltransferase step 18 (arm) (arm_r_0298)
   icosaprenyl diphosphate + isopentenyl diphosphate → pmet_r_0298  (lipid particle)
   Genes: W0TF31_KLUMD or W0T6Z6_KLUMD

57. cis-prenyltransferase step 18 (No1) (r_0298No1)
   0.0075075 prot_W0TF31 [cytoplasm] + pmet_r_0298 [lipid particle] → diphosphate [lipid particle] + henicosaprenyl diphosphate [lipid particle]
   Genes: W0TF31_KLUMD

58. cis-prenyltransferase step 19 (arm) (arm_r_0299)
   henicosaprenyl diphosphate + isopentenyl diphosphate → pmet_r_0299  (lipid particle)
   Genes: W0TF31_KLUMD or W0T6Z6_KLUMD

59. cis-prenyltransferase step 19 (No1) (r_0299No1)
   0.0075075 prot_W0TF31 [cytoplasm] + pmet_r_0299 [lipid particle] → diphosphate [lipid particle] + docosaprenyl diphosphate [lipid particle]
   Genes: W0TF31_KLUMD

60. cis-prenyltransferase step 19 (No2) (r_0299No2)
   0.0075075 prot_W0T6Z6 [cytoplasm] + pmet_r_0299 [lipid particle] → diphosphate [lipid particle] + docosaprenyl diphosphate [lipid particle]
   Genes: W0T6Z6_KLUMD

61. cis-prenyltransferase step 18 (No2) (r_0298No2)
   0.0075075 prot_W0T6Z6 [cytoplasm] + pmet_r_0298 [lipid particle] → diphosphate [lipid particle] + henicosaprenyl diphosphate [lipid particle]
   Genes: W0T6Z6_KLUMD

62. cis-prenyltransferase step 17 (No2) (r_0297No2)
   0.0075075 prot_W0T6Z6 [cytoplasm] + pmet_r_0297 [lipid particle] → diphosphate [lipid particle] + icosaprenyl diphosphate [lipid particle]
   Genes: W0T6Z6_KLUMD

63. cis-prenyltransferase step 16 (No2) (r_0296No2)
   0.0075075 prot_W0T6Z6 [cytoplasm] + pmet_r_0296 [lipid particle] → diphosphate [lipid particle] + nonadecaprenyl diphosphate [lipid particle]
   Genes: W0T6Z6_KLUMD

64. cis-prenyltransferase step 15 (reversible) (arm) (arm_r_0295_REV)
   diphosphate + octadecaprenyl diphosphate → pmet_r_0295_REV  (lipid particle)
   Genes: W0TF31_KLUMD or W0T6Z6_KLUMD

65. cis-prenyltransferase step 15 (reversible) (No1) (r_0295_REVNo1)
   8.4175e-05 prot_W0TF31 [cytoplasm] + pmet_r_0295_REV [lipid particle] → heptadecaprenyl diphosphate [lipid particle] + isopentenyl diphosphate [lipid particle]
   Genes: W0TF31_KLUMD

66. cis-prenyltransferase step 14 (reversible) (arm) (arm_r_0294_REV)
   diphosphate + heptadecaprenyl diphosphate → pmet_r_0294_REV  (lipid particle)
   Genes: W0TF31_KLUMD or W0T6Z6_KLUMD

67. cis-prenyltransferase step 14 (reversible) (No1) (r_0294_REVNo1)
   8.4175e-05 prot_W0TF31 [cytoplasm] + pmet_r_0294_REV [lipid particle] → hexadecaprenyl diphosphate [lipid particle] + isopentenyl diphosphate [lipid particle]
   Genes: W0TF31_KLUMD

68. cis-prenyltransferase step 14 (reversible) (No2) (r_0294_REVNo2)
   8.4175e-05 prot_W0T6Z6 [cytoplasm] + pmet_r_0294_REV [lipid particle] → hexadecaprenyl diphosphate [lipid particle] + isopentenyl diphosphate [lipid particle]
   Genes: W0T6Z6_KLUMD

69. cis-prenyltransferase step 15 (reversible) (No2) (r_0295_REVNo2)
   8.4175e-05 prot_W0T6Z6 [cytoplasm] + pmet_r_0295_REV [lipid particle] → heptadecaprenyl diphosphate [lipid particle] + isopentenyl diphosphate [lipid particle]
   Genes: W0T6Z6_KLUMD

70. cis-prenyltransferase step 15 (No2) (r_0295No2)
   0.0075075 prot_W0T6Z6 [cytoplasm] + pmet_r_0295 [lipid particle] → diphosphate [lipid particle] + octadecaprenyl diphosphate [lipid particle]
   Genes: W0T6Z6_KLUMD

71. cis-prenyltransferase step 14 (No2) (r_0294No2)
   0.0075075 prot_W0T6Z6 [cytoplasm] + pmet_r_0294 [lipid particle] → diphosphate [lipid particle] + heptadecaprenyl diphosphate [lipid particle]
   Genes: W0T6Z6_KLUMD

72. cis-prenyltransferase step 13 (No2) (r_0293No2)
   0.0075075 prot_W0T6Z6 [cytoplasm] + pmet_r_0293 [lipid particle] → diphosphate [lipid particle] + hexadecaprenyl diphosphate [lipid particle]
   Genes: W0T6Z6_KLUMD

73. cis-prenyltransferase step 12 (No2) (r_0292No2)
   0.0075075 prot_W0T6Z6 [cytoplasm] + pmet_r_0292 [lipid particle] → diphosphate [lipid particle] + pentadecaprenyl diphosphate [lipid particle]
   Genes: W0T6Z6_KLUMD

74. cis-prenyltransferase step 11 (No2) (r_0291No2)
   0.0075075 prot_W0T6Z6 [cytoplasm] + pmet_r_0291 [lipid particle] → diphosphate [lipid particle] + tetradecaprenyl diphosphate [lipid particle]
   Genes: W0T6Z6_KLUMD

75. cis-prenyltransferase step 10 (No2) (r_0290No2)
   0.0075075 prot_W0T6Z6 [cytoplasm] + pmet_r_0290 [lipid particle] → diphosphate [lipid particle] + tridecaprenyl diphosphate [lipid particle]
   Genes: W0T6Z6_KLUMD

76. cis-prenyltransferase step 09 (No2) (r_0289No2)
   0.0075075 prot_W0T6Z6 [cytoplasm] + pmet_r_0289 [lipid particle] → diphosphate [lipid particle] + dodecaprenyl diphosphate [lipid particle]
   Genes: W0T6Z6_KLUMD

77. cis-prenyltransferase step 08 (No2) (r_0288No2)
   0.0075075 prot_W0T6Z6 [cytoplasm] + pmet_r_0288 [lipid particle] → diphosphate [lipid particle] + undecaprenyl diphosphate [lipid particle]
   Genes: W0T6Z6_KLUMD

78. cis-prenyltransferase step 07 (No2) (r_0287No2)
   0.0075075 prot_W0T6Z6 [cytoplasm] + pmet_r_0287 [lipid particle] → decaprenyl diphosphate [lipid particle] + diphosphate [lipid particle]
   Genes: W0T6Z6_KLUMD

79. cis-prenyltransferase step 06 (No2) (r_0286No2)
   0.0075075 prot_W0T6Z6 [cytoplasm] + pmet_r_0286 [lipid particle] → diphosphate [lipid particle] + nonaprenyl diphosphate [lipid particle]
   Genes: W0T6Z6_KLUMD

80. cis-prenyltransferase step 05 (No2) (r_0285No2)
   0.0075075 prot_W0T6Z6 [cytoplasm] + pmet_r_0285 [lipid particle] → diphosphate [lipid particle] + octaprenyl diphosphate [lipid particle]
   Genes: W0T6Z6_KLUMD

81. cis-prenyltransferase step 04 (No2) (r_0284No2)
   0.0075075 prot_W0T6Z6 [cytoplasm] + pmet_r_0284 [lipid particle] → diphosphate [lipid particle] + heptaprenyl diphosphate [lipid particle]
   Genes: W0T6Z6_KLUMD

82. cis-prenyltransferase step 03 (No2) (r_0283No2)
   0.0075075 prot_W0T6Z6 [cytoplasm] + pmet_r_0283 [lipid particle] → diphosphate [lipid particle] + hexaprenyl diphosphate [lipid particle]
   Genes: W0T6Z6_KLUMD

83. cis-prenyltransferase step 02 (No2) (r_0282No2)
   0.00081699 prot_W0T6Z6 [cytoplasm] + pmet_r_0282 [lipid particle] → diphosphate [lipid particle] + pentaprenyl diphosphate [lipid particle]
   Genes: W0T6Z6_KLUMD

84. cis-prenyltransferase step 01 (No2) (r_0281No2)
   pmet_r_0281 [lipid particle] + 8.4175e-05 prot_W0T6Z6 [cytoplasm] → diphosphate [lipid particle] + geranylgeranyl diphosphate [lipid particle]
   Genes: W0T6Z6_KLUMD